A KEGG organism pathway
Organism: Pelagibacterium halotolerans (Prokaryotes > Bacteria > Alphaproteobacteria > Pelagibacterium)
Derived from the reference map by orthology, which does not show that the pathway is active here.

Reactions
  2-Hydroxy-2,4-pentadienoate => 4-Hydroxy-2-oxopentanoate. 2-Hydroxy-2,4-pentadienoate + H2O <=> 4-Hydroxy-2-oxopentanoate (R02601, EC 4.2.1.80). Catalysed by 2-keto-4-pentenoate hydratase: KKY_3857.
  Phenylpyruvate <=> L-Phenylalanine. L-Phenylalanine + 2-Oxoglutarate <=> Phenylpyruvate + L-Glutamate (R00694, EC 2.6.1.1, 2.6.1.9). Catalysed by aspartate aminotransferase: KKY_2128, KKY_2868, KKY_3799; aspartate aminotransferase: KKY_429; histidinol-phosphate aminotransferase: KKY_2953, KKY_3113.
  D-Phenylalanine => Phenylpyruvate. D-Phenylalanine + H2O + Quinone <=> Phenylpyruvate + Ammonia + Hydroquinone (R01374, EC 1.4.5.1). Catalysed by D-amino-acid dehydrogenase: KKY_817.

Name of this pathway: Phenylalanine metabolism - Pelagibacterium halotolerans
KEGG pathway phl00360
Class: Metabolism > Amino acid metabolism
